MapMan bin: Vesicle trafficking > post-Golgi trafficking > target membrane fusion > membrane fusion complexes > Qbc-type SNARE components
Species: Sequoiadendron giganteum
Database: MapMan bin assignment (PLAZA 5.0)
Identifier: 22.3.5.1.3
Parent bin: Vesicle trafficking > post-Golgi trafficking > target membrane fusion > membrane fusion complexes
Child terms with annotated genes: Vesicle trafficking > post-Golgi trafficking > target membrane fusion > membrane fusion complexes > Qbc-type SNARE components > SNAP25-group component (1)

Vesicle trafficking > post-Golgi trafficking > target membrane fusion > membrane fusion complexes > Qbc-type SNARE components > SNAP25-group component (1):
SEGI_27879
